A KEGG organism pathway
Organism: Halopseudomonas sp. SMJS2 (Prokaryotes > Bacteria > other Gammaproteobacteria > Halopseudomonas)
Derived from the reference map by orthology, which does not show that the pathway is active here.

## Reaction sequence 1
1) Pyruvate => (S)-2-Acetolactate. (S)-2-Acetolactate + CO2 <=> 2 Pyruvate (R00226, EC 2.2.1.6). Catalysed by acetolactate synthase I/II/III large subunit: QAO71_02335, QAO71_06240; acetolactate synthase I/III small subunit: ilvN (QAO71_02340).
2) (S)-2-Acetolactate <=> 3-Hydroxy-3-methyl-2-oxobutanoic acid (R05071, EC 1.1.1.86). Catalysed by ketol-acid reductoisomerase: ilvC (QAO71_02345).
3) 3-Hydroxy-3-methyl-2-oxobutanoic acid <=> (R)-2,3-Dihydroxy-3-methylbutanoate. (R)-2,3-Dihydroxy-3-methylbutanoate + NADP+ <=> 3-Hydroxy-3-methyl-2-oxobutanoic acid + NADPH + H+ (R04440, EC 1.1.1.86). Catalysed by ketol-acid reductoisomerase: ilvC.
Alternative to steps 2-3: (S)-2-Acetolactate => (R)-2,3-Dihydroxy-3-methylbutanoate. (R)-2,3-Dihydroxy-3-methylbutanoate + NADP+ <=> (S)-2-Acetolactate + NADPH + H+ (R04439, EC 1.1.1.86). Catalysed by ketol-acid reductoisomerase: ilvC.
4) (R)-2,3-Dihydroxy-3-methylbutanoate => 3-Methyl-2-oxobutanoic acid. (R)-2,3-Dihydroxy-3-methylbutanoate <=> 3-Methyl-2-oxobutanoic acid + H2O (R04441, EC 4.2.1.9). Catalysed by dihydroxy-acid dehydratase: ilvD (QAO71_14035).
5) 3-Methyl-2-oxobutanoic acid => L-Valine. L-Valine + 2-Oxoglutarate <=> 3-Methyl-2-oxobutanoic acid + L-Glutamate (R01214, EC 2.6.1.42). Catalysed by branched-chain amino acid aminotransferase: QAO71_04650.
6) New starting compound: 2-Oxobutanoate => (S)-2-Aceto-2-hydroxybutanoate. Pyruvate + 2-Oxobutanoate <=> (S)-2-Aceto-2-hydroxybutanoate + CO2 (R08648, EC 2.2.1.6). Catalysed by acetolactate synthase I/II/III large subunit: QAO71_02335, QAO71_06240; acetolactate synthase I/III small subunit: ilvN.
7) (S)-2-Aceto-2-hydroxybutanoate <=> (R)-3-Hydroxy-3-methyl-2-oxopentanoate (R05069, EC 1.1.1.86). Catalysed by ketol-acid reductoisomerase: ilvC.
8) (R)-3-Hydroxy-3-methyl-2-oxopentanoate <=> (R)-2,3-Dihydroxy-3-methylpentanoate. (R)-2,3-Dihydroxy-3-methylpentanoate + NADP+ <=> (R)-3-Hydroxy-3-methyl-2-oxopentanoate + NADPH + H+ (R05068, EC 1.1.1.86). Catalysed by ketol-acid reductoisomerase: ilvC.
9) (R)-2,3-Dihydroxy-3-methylpentanoate => (S)-3-Methyl-2-oxopentanoic acid. (R)-2,3-Dihydroxy-3-methylpentanoate <=> (S)-3-Methyl-2-oxopentanoic acid + H2O (R05070, EC 4.2.1.9). Catalysed by dihydroxy-acid dehydratase: ilvD.
10) (S)-3-Methyl-2-oxopentanoic acid => L-Isoleucine. L-Isoleucine + 2-Oxoglutarate <=> (S)-3-Methyl-2-oxopentanoic acid + L-Glutamate (R02199, EC 2.6.1.42). Catalysed by branched-chain amino acid aminotransferase: QAO71_04650.

## Reaction sequence 2
1) 3-Methyl-2-oxobutanoic acid + Acetyl-CoA => alpha-Isopropylmalate. alpha-Isopropylmalate + CoA <=> Acetyl-CoA + 3-Methyl-2-oxobutanoic acid + H2O (R01213, EC 2.3.3.13). Catalysed by 2-isopropylmalate synthase: QAO71_02380, leuA (QAO71_13490).
2) alpha-Isopropylmalate <=> (2R,3S)-3-Isopropylmalate. alpha-Isopropylmalate <=> 2-Isopropylmaleate + H2O (R03968, EC 4.2.1.33). Catalysed by 3-isopropylmalate/(R)-2-methylmalate dehydratase large subunit: leuC (QAO71_09235), leuC (QAO71_15285); 3-isopropylmalate/(R)-2-methylmalate dehydratase small subunit: leuD (QAO71_09230). Then: (2R,3S)-3-Isopropylmalate <=> 2-Isopropylmaleate + H2O (R04001, EC 4.2.1.33). Catalysed by 3-isopropylmalate/(R)-2-methylmalate dehydratase large subunit: leuC; 3-isopropylmalate/(R)-2-methylmalate dehydratase small subunit: leuD.
3) (2R,3S)-3-Isopropylmalate => 4-Methyl-2-oxopentanoate. (2R,3S)-3-Isopropylmalate + NAD+ <=> (2S)-2-Isopropyl-3-oxosuccinate + NADH + H+ (R04426, EC 1.1.1.85). Catalysed by 3-isopropylmalate dehydrogenase: leuB (QAO71_09225). Then: 4-Methyl-2-oxopentanoate + CO2 <=> (2S)-2-Isopropyl-3-oxosuccinate (R01652). Non-enzymatic.

## Reaction sequence 3 (genes listed for only part of it)
1) Pyruvate => (R)-2-Methylmalate. Reaction R07399. No gene is listed for this step.
2) (R)-2-Methylmalate => 2-Methylmaleate. (R)-2-Methylmalate <=> 2-Methylmaleate + H2O (R03896, EC 4.2.1.35). Catalysed by 3-isopropylmalate/(R)-2-methylmalate dehydratase large subunit: leuC; 3-isopropylmalate/(R)-2-methylmalate dehydratase small subunit: leuD.
3) 2-Methylmaleate => D-erythro-3-Methylmalate. 2-Methylmaleate + H2O <=> D-erythro-3-Methylmalate (R03898, EC 4.2.1.35). Catalysed by 3-isopropylmalate/(R)-2-methylmalate dehydratase large subunit: leuC; 3-isopropylmalate/(R)-2-methylmalate dehydratase small subunit: leuD.
4) D-erythro-3-Methylmalate => 2-Oxobutanoate. 2-Oxobutanoate + CO2 + NADH + H+ <=> D-erythro-3-Methylmalate + NAD+ (R00994, EC 1.1.1.85). Catalysed by 3-isopropylmalate dehydrogenase: leuB.

## Further reactions
L-Threonine => 2-Oxobutanoate. L-Threonine <=> 2-Oxobutanoate + Ammonia (R00996, EC 4.3.1.19). Catalysed by threonine dehydratase: ilvA (QAO71_14170).
3-Methyl-2-oxobutanoic acid <=> L-Valine. L-Valine + Pyruvate <=> 3-Methyl-2-oxobutanoic acid + L-Alanine (R01215, EC 2.6.1.66). Catalysed by alanine-synthesizing transaminase: QAO71_09845.
L-Leucine <=> 4-Methyl-2-oxopentanoate. L-Leucine + 2-Oxoglutarate <=> 4-Methyl-2-oxopentanoate + L-Glutamate (R01090, EC 2.6.1.42). Catalysed by branched-chain amino acid aminotransferase: QAO71_04650.

The pathway described above: Valine, leucine and isoleucine biosynthesis - Halopseudomonas sp. SMJS2
KEGG pathway hasm00290
Class: Metabolism > Amino acid metabolism

## Modules complete in this genome
Valine/isoleucine biosynthesis, pyruvate => valine / 2-oxobutanoate => isoleucine (M00019)
Isoleucine biosynthesis, threonine => 2-oxobutanoate => isoleucine (M00570)
Leucine biosynthesis, 2-oxoisovalerate => 2-oxoisocaproate (M00432)
